Organism: Caballeronia arationis. Proteins placed by automatic annotation (unreviewed entries).

Sub-pathway: 2-oxobutanoate from L-threonine
Step 1 of 1: threonine ammonia-lyase (EC 4.3.1.19). Genes: ilvA (SAMN05446927_6074, A0A7Z7ICL1)
  L-threonine = 2-oxobutanoate + NH4(+) [RHEA:22108]

Sub-pathway: L-isoleucine from 2-oxobutanoate
Step 1 of 4: acetolactate synthase (EC 2.2.1.6). Genes: SAMN05446927_4465 (A0A7Z7I9F5), SAMN05446927_4464 (A0A7Z7I9R2), SAMN05446927_1058 (A0A7Z7N1C1)
  2 pyruvate + H(+) = (2S)-2-acetolactate + CO2 [RHEA:25249]
Step 2 of 4: ketol-acid reductoisomerase (NADP(+)) (EC 1.1.1.86); ketol-acid reductoisomerase [NAD(P)(+)] (EC 1.1.1.383). Genes: ilvC (SAMN05446927_4466, A0A7Z7I950)
  (2R)-2,3-dihydroxy-3-methylbutanoate + NADP(+) = (2S)-2-acetolactate + NADPH + H(+) [RHEA:22068]
  (2R,3R)-2,3-dihydroxy-3-methylpentanoate + NADP(+) = (S)-2-ethyl-2-hydroxy-3-oxobutanoate + NADPH + H(+) [RHEA:13493]
Step 3 of 4: dihydroxy-acid dehydratase (EC 4.2.1.9). Genes: ilvD (SAMN05446927_5778, A0A7Z7IBW4)
  (2R)-2,3-dihydroxy-3-methylbutanoate = 3-methyl-2-oxobutanoate + H2O [RHEA:24809]
  (2R,3R)-2,3-dihydroxy-3-methylpentanoate = (S)-3-methyl-2-oxopentanoate + H2O [RHEA:27694]
Step 4 of 4: branched-chain-amino-acid transaminase (EC 2.6.1.42). Genes: ilvE (SAMN05446927_3947, A0A7Z7I7H1)
  L-isoleucine + 2-oxoglutarate = (S)-3-methyl-2-oxopentanoate + L-glutamate [RHEA:24801]
  L-leucine + 2-oxoglutarate = 4-methyl-2-oxopentanoate + L-glutamate [RHEA:18321]
  L-valine + 2-oxoglutarate = 3-methyl-2-oxobutanoate + L-glutamate [RHEA:24813]

Pathway: L-isoleucine biosynthesis (amino-acid biosynthesis) in Caballeronia arationis.
